5-phospho-alpha-D-ribose 1-diphosphate biosynthesis in Macrococcus epidermidis

Class: Metabolic intermediate biosynthesis. Proteins placed by automatic annotation (unreviewed entries).

Sub-pathway: 5-phospho-alpha-D-ribose 1-diphosphate from D-ribose 5-phosphate (route I)
Step 1 of 1: ribose-phosphate diphosphokinase (EC 2.7.6.1). Genes: prs (BHU61_12690, A0A327ZN19)
  D-ribose 5-phosphate + ATP = 5-phospho-alpha-D-ribose 1-diphosphate + AMP + H(+) [RHEA:15609]

Not placed at a step:
Member: phosphopentomutase (EC 5.4.2.7). Genes: deoB (BHU61_10115, A0A327ZP28)
  2-deoxy-alpha-D-ribose 1-phosphate = 2-deoxy-D-ribose 5-phosphate [RHEA:27658]
  alpha-D-ribose 1-phosphate = D-ribose 5-phosphate [RHEA:18793]
